Pathway: Two-component system - Allobrachymonas wangyanguii
KEGG pathway bwn02020
Organism: Allobrachymonas wangyanguii (Prokaryotes > Bacteria > Betaproteobacteria > Allobrachymonas)
Derived from the reference map by orthology, which does not show that the pathway is active here.
Only part of this genome's gene assignments is listed here.
Class: Environmental Information Processing > Signal transduction

Two-component signal transduction systems enable bacteria to sense, respond, and adapt to changes in their environment or in their intracellular state. Each two-component system consists of a sensor protein-histidine kinase (HK) and a response regulator (RR). In the prototypical two-component pathway, the sensor HK phosphorylates its own conserved His residue in response to a signal(s) in the environment. Subsequently, the phosphoryl group of HK is transferred onto a specific Asp residue on the RR. The activated RR can then effect changes in cellular physiology, often by regulating gene expression. Two-component pathways thus often enable cells to sense and respond to stimuli by inducing changes in transcription.

[Interactions and regulation (reference wiring, genes placed by orthology)]
- Orthophosphate is linked to phoR (relation type not given).
- phoR activates phoB by phosphorylation.
- Nitrate/Nitrite is linked to ACI3EV_10480 [narX] (relation type not given).
- Potassium cation is linked to ACI3EV_04170 [envZ] (relation type not given).
- ACI3EV_04170 [envZ] activates ompR by phosphorylation.
- L-Noradrenaline/L-Adrenaline activates ACI3EV_05400 [qseC]/ACI3EV_07880 [qseC].
- Nitrogen is linked to glnL and ACI3EV_02060 [ntrY] (relation type not given).
- glnL activates ntrC by phosphorylation.
- L-Noradrenaline/L-Adrenaline is linked to ACI3EV_05400 [qseC]/ACI3EV_07880 [qseC] (relation type not given).
- Tetrathionate is linked to ACI3EV_10150 [ttrS] (relation type not given).

[Genes]
- narH (ACI3EV_10520): nitrate reductase / nitrite oxidoreductase, beta subunit [K00371; EC 1.7.5.1, 1.7.99.-]
- narI (ACI3EV_10510): nitrate reductase gamma subunit [K00374; EC 1.7.5.1, 1.7.99.-]
- ccoN (ACI3EV_03995): cytochrome c oxidase cbb3-type subunit I [K00404; EC 7.1.1.9]
- ccoP (ACI3EV_04015): cytochrome c oxidase cbb3-type subunit III [K00406]
- petA (ACI3EV_07735): ubiquinol-cytochrome c reductase iron-sulfur subunit [K00411; EC 7.1.1.8]
- cydX (ACI3EV_09905): cytochrome bd-I ubiquinol oxidase subunit X [K00424; EC 7.1.1.7]
- cydB (ACI3EV_09910): cytochrome bd ubiquinol oxidase subunit II [K00426; EC 7.1.1.7]
- bktB (ACI3EV_08395): beta-ketothiolase BktB [K00626; EC 2.3.1.9]
- glnD (ACI3EV_06970): [protein-PII] uridylyltransferase [K00990; EC 2.7.7.59]
- ACI3EV_09285: alkaline phosphatase D family protein [K01113; EC 3.1.3.1]
- pstS (ACI3EV_03325): phosphate transport system substrate-binding protein [K02040]
- pstS (ACI3EV_03330): phosphate transport system substrate-binding protein [K02040]
- dnaA (ACI3EV_00005): chromosomal replication initiator protein [K02313]
- rpoN (ACI3EV_00040): RNA polymerase sigma-54 factor [K03092]
- msrP (ACI3EV_02575): methionine sulfoxide reductase catalytic subunit [K07147; EC 1.8.-.-]
- phoR (ACI3EV_03360): (GenBank) phosphate regulon sensor histidine kinase PhoR [K07636; EC 2.7.13.3]
- ACI3EV_04170: ATP-binding protein [K07638; EC 2.7.13.3]
- ACI3EV_05400: ATP-binding protein [K07645; EC 2.7.13.3]
- ACI3EV_07880: ATP-binding protein [K07645; EC 2.7.13.3]
- phoB (ACI3EV_03355): two-component system, OmpR family, phosphate regulon response regulator PhoB [K07657]
- ompR (ACI3EV_04175): two-component system, OmpR family, phosphate regulon response regulator OmpR [K07659]
- ACI3EV_10480: ATP-binding protein [K07673; EC 2.7.13.3]
- glnL (ACI3EV_03780): (GenBank) nitrogen regulation protein NR(II) [K07708; EC 2.7.13.3]
- ntrC (ACI3EV_03785): two-component system, NtrC family, nitrogen regulation response regulator GlnG [K07712]
- nrfD (ACI3EV_10140): tetrathionate reductase subunit C [K08359]
- ACI3EV_10150: PhnD/SsuA/transferrin family substrate-binding protein [K13040; EC 2.7.13.3]
- ACI3EV_02060: ATP-binding protein [K13598; EC 2.7.13.3]
- ACI3EV_09345: polysaccharide biosynthesis tyrosine autokinase [K16692; EC 2.7.10.3]
